Isoleucine, leucine, valine biosynthesis in Loktanella salsilacus 1A07899

Genome GCF_024206795.1 (Alphaproteobacteria); 11 of 11 orthologous groups present.

- IlvA, Threonine deaminase (COG1171; EC 4.3.1.19): KBW81_RS03700 (WP_254248396.1, 323 aa), KBW81_RS06315 (WP_254248713.1, 347 aa), KBW81_RS09220 (WP_254246959.1, 326 aa), KBW81_RS10985 (WP_254247201.1, 372 aa)
- IlvB, Acetolactate synthase large subunit (COG0028; EC 2.2.1.6): KBW81_RS02540 (WP_254248211.1, 544 aa), KBW81_RS08765 (WP_090187607.1, 583 aa), KBW81_RS18570 (WP_254249238.1, 545 aa)
- IlvH, Acetolactate synthase small subunit (COG0440; EC 2.2.1.6): KBW81_RS08770 (WP_090187604.1, 190 aa)
- IlvC, Ketol-acid reductoisomerase (COG0059; EC 1.1.1.86): KBW81_RS10745 (WP_090189418.1, 340 aa)
- IlvD, Dihydroxyacid dehydratase (COG0129; EC 4.2.1.9): KBW81_RS02145 (WP_254248154.1, 580 aa), KBW81_RS08710 (WP_254246906.1, 601 aa), KBW81_RS12590 (WP_090187042.1, 587 aa), KBW81_RS17675 (WP_090188951.1, 593 aa)
- LeuA, Isopropylmalate synthase (COG0119; EC 2.3.3.13): KBW81_RS02360 (WP_090190747.1, 519 aa), KBW81_RS06790 (WP_254248780.1, 539 aa)
- LeuC, 3-isopropylmalate dehydratase large subunit (COG0065; EC 4.2.1.33): KBW81_RS16100 (WP_090188474.1, 467 aa)
- LeuD, 3-isopropylmalate dehydratase small subunit (COG0066; EC 4.2.1.33): KBW81_RS16095 (WP_254247876.1, 201 aa)
- IlvE, Branched-chain amino acid aminotransferase (COG0115; EC 2.6.1.42): KBW81_RS01570 (WP_254248082.1, 288 aa), KBW81_RS12410 (WP_254247378.1, 286 aa), KBW81_RS15375 (WP_254247777.1, 289 aa)
- AspB, Alanine aminotransferase (COG0436; EC 2.6.1.2): KBW81_RS04245 (WP_090188077.1, 400 aa), KBW81_RS05915 (WP_254248663.1, 380 aa), KBW81_RS06225 (WP_254248702.1, 392 aa), KBW81_RS06780 (WP_254248779.1, 390 aa), KBW81_RS16150 (WP_254247880.1, 392 aa)
- TyrB, Aromatic amino acid transferase (COG1448; EC 2.6.1.57): KBW81_RS02475 (WP_254248198.1, 394 aa)
